Clade-specific metabolism > Brassicaceae > glucosinolate biosynthesis > methylthioalkylmalate isomerase heterodimer > small subunit
Helianthus annuus, MapMan bin assignment (PLAZA 5.0)

Identifier: 30.1.1.3.2
Parent bin: Clade-specific metabolism > Brassicaceae > glucosinolate biosynthesis > methylthioalkylmalate isomerase heterodimer

Genes assigned to this bin (2):
- HanXRQChr13g0417841
- HanXRQChr03g0088791
